One subsystem of EMBL GEMs Rickettsia amblyommatis Ac37, a genome-scale metabolic model of Rickettsia amblyommatis Ac37: 49 reactions and 8 genes.
The model file names no subsystems; reactions are grouped by the subsystem or pathway that their identifiers have in BiGG, VMH, KEGG or MetaCyc, so a group may be only a fragment of its pathway.

reaction | equation | compartment | EC | gene rule | PMID
6 Phospho D gluconate transport inout via proton symport | H+ [extracellular space] + 6-Phospho-D-gluconate [extracellular space] ⇌ 6-Phospho-D-gluconate [cytosol] + H+ [cytosol] | several | - | - | -
4 aminobenzoate extracellular to cytosol | 4-Aminobenzoate [extracellular space] ⇌ 4-Aminobenzoate [cytosol] | several | - | - | -
Adenosine transport in via proton symport | Adenosine [extracellular space] + H+ [extracellular space] → Adenosine [cytosol] + H+ [cytosol] | several | - | - | -
Citrate transport in via Zn complex | Citrate [extracellular space] + H+ [extracellular space] + Zinc [extracellular space] → Citrate [cytosol] + H+ [cytosol] + Zinc [cytosol] | several | - | - | -
Chloride transport via proton antiport (2:1) (periplasm) | H+ [cytosol] + 2 Chloride [extracellular space] ⇌ 2 Chloride [cytosol] + H+ [extracellular space] | several | - | - | -
CMP transport inout via proton symport | CMP [extracellular space] + H+ [extracellular space] ⇌ CMP [cytosol] + H+ [cytosol] | several | - | - | -
COAt | CoA [extracellular space] ⇌ CoA [cytosol] | several | - | - | -
Copper transport via ABC system | ATP [cytosol] + H2O [cytosol] + Cu2+ [extracellular space] → ADP [cytosol] + Cu2+ [cytosol] + H+ [cytosol] + Phosphate [cytosol] | several | 3.6.3.4 | - | -
Cytidine transport in via proton symport | Cytidine [extracellular space] + H+ [extracellular space] → Cytidine [cytosol] + H+ [cytosol] | several | - | - | -
Dodecanoate transport via proton symport | Dodecanoate (n-C12:0) [periplasm] + H+ [periplasm] → Dodecanoate (n-C12:0) [cytosol] + H+ [cytosol] | several | - | - | -
Iron (II) transport via ABC system | ATP [cytosol] + H2O [cytosol] + Fe2+ [extracellular space] → ADP [cytosol] + Fe2+ [cytosol] + H+ [cytosol] + Phosphate [cytosol] | several | - | WP_045799363.1 | -
Ferric iron uptake, plasma membrane | Fe3+ [extracellular space] → Fe3+ [cytosol] | several | - | - | -
Folate transport via proton simport | H+ [extracellular space] + Folate [extracellular space] ⇌ H+ [cytosol] + Folate [cytosol] | several | - | - | -
Fumarate reversible transport via symport | Fumarate [extracellular space] + H+ [extracellular space] ⇌ Fumarate [cytosol] + H+ [cytosol] | several | - | WP_014391889.1 | -
Glucose 1 phosphate transport via phosphate antiport | 2 Phosphate [cytosol] + D-Glucose 1-phosphate [extracellular space] → D-Glucose 1-phosphate [cytosol] + 2 Phosphate [extracellular space] | several | - | - | -
D-galacturonate transport via proton symport, reversible | D-Galacturonate [extracellular space] + H+ [extracellular space] ⇌ D-Galacturonate [cytosol] + H+ [cytosol] | several | - | WP_053351109.1 | -
D-glucuronate transport via proton symport, reversible | D-Glucuronate [extracellular space] + H+ [extracellular space] ⇌ D-Glucuronate [cytosol] + H+ [cytosol] | several | - | WP_053351109.1 | -
L glutamate transport via proton symport  reversible | L-Glutamate [extracellular space] + H+ [extracellular space] ⇌ L-Glutamate [cytosol] + H+ [cytosol] | several | - | WP_014391889.1 | -
Na+/glutamate symport | L-Glutamate [extracellular space] + Sodium [extracellular space] → L-Glutamate [cytosol] + Sodium [cytosol] | several | - | WP_014391889.1 | -
Glycerol 3 phosphate transport in via proton symport | Glycerol 3-phosphate [extracellular space] + H+ [extracellular space] → Glycerol 3-phosphate [cytosol] + H+ [cytosol] | several | - | WP_014391767.1 | -
Glycine betaine transport via proton symport, reversible | Glycine betaine [extracellular space] + H+ [extracellular space] ⇌ Glycine betaine [cytosol] + H+ [cytosol] | several | - | - | -
Glycerol-3-phosphate : phosphate antiporter | Phosphate [cytosol] + Glycerol 3-phosphate [extracellular space] → Glycerol 3-phosphate [cytosol] + Phosphate [extracellular space] | several | - | WP_014391767.1 | -
GMP transport inout via proton symport | GMP [extracellular space] + H+ [extracellular space] ⇌ GMP [cytosol] + H+ [cytosol] | several | - | - | -
Hexadecanoate transport via proton symport | H+ [periplasm] + Hexadecanoate (n-C16:0) [periplasm] → H+ [cytosol] + Hexadecanoate (n-C16:0) [cytosol] | several | - | - | -
L-histidine transport via ABC system | ATP [cytosol] + H2O [cytosol] + L-Histidine [extracellular space] → ADP [cytosol] + H+ [cytosol] + L-Histidine [cytosol] + Phosphate [cytosol] | several | 3.6.3.21 | - | -
Indoleacetaldehyde transport  extracellular | Indole 3 acetaldehyde [cytosol] ⇌ Indole 3 acetaldehyde [extracellular space] | several | - | - | -
L isoleucine reversible transport via proton symport | H+ [extracellular space] + L-Isoleucine [extracellular space] ⇌ H+ [cytosol] + L-Isoleucine [cytosol] | several | - | - | -
L-leucine transport via ABC system | ATP [cytosol] + H2O [cytosol] + L-Leucine [extracellular space] → ADP [cytosol] + H+ [cytosol] + L-Leucine [cytosol] + Phosphate [cytosol] | several | - | - | -
L lysine transport out via proton antiport reversible | L-Lysine [cytosol] + H+ [extracellular space] → H+ [cytosol] + L-Lysine [extracellular space] | several | - | WP_014392442.1 | -
L malate reversible transport via proton symport | H+ [extracellular space] + L-Malate [extracellular space] ⇌ H+ [cytosol] + L-Malate [cytosol] | several | - | WP_014391889.1 | -
MAN1P transport inout via proton symport | H+ [extracellular space] + D-Mannose 1-phosphate [extracellular space] ⇌ H+ [cytosol] + D-Mannose 1-phosphate [cytosol] | several | - | - | -
Magnesium transport in/out via permease (no H+) | Magnesium [extracellular space] → Magnesium [cytosol] | several | - | WP_053351022.1 | -
Manganese transport in via proton symport | H+ [extracellular space] + Mn2+ [extracellular space] → H+ [cytosol] + Mn2+ [cytosol] | several | - | - | -
Nitrate transport in via nitrite antiport | Nitrite [cytosol] + Nitrate [extracellular space] → Nitrate [cytosol] + Nitrite [extracellular space] | several | - | - | -
O-antigen unit (O5) translocase | H+ [periplasm] + Undecaprenyl diphosphate galactose-rhamnose-mannose-abequose-acetyl [cytosol] → H+ [cytosol] + Undecaprenyl diphosphate galactose-rhamnose-mannose-abequose-acetyl [periplasm] | several | - | - | -
O-antigen unit (O5) translocase | Undecaprenyl diphosphate galactose-rhamnose-mannose-abequose-acetyl [periplasm] → Undecaprenyl diphosphate galactose-rhamnose-mannose-abequose-acetyl [extracellular space] | several | - | - | -
Octadecanoate transport via proton symport | H+ [periplasm] + Octadecanoate (n-C18:0) [periplasm] → H+ [cytosol] + Octadecanoate (n-C18:0) [cytosol] | several | - | WP_041860557.1 | -
Octadecenoate transport via proton symport | H+ [periplasm] + Octadecenoate (n-C18:1) [periplasm] → H+ [cytosol] + Octadecenoate (n-C18:1) [cytosol] | several | - | WP_041860557.1 | -
Pdima translocase | Phthiocerol dimycocerosate A (Mtb) [cytosol] → Phthiocerol dimycocerosate A (Mtb) [extracellular space] | several | - | - | -
L phenylalanine reversible transport via proton symport | H+ [extracellular space] + L-Phenylalanine [extracellular space] ⇌ H+ [cytosol] + L-Phenylalanine [cytosol] | several | - | - | -
Riboflavin transport in via proton symport | H+ [extracellular space] + Riboflavin [extracellular space] → H+ [cytosol] + Riboflavin [cytosol] | several | - | - | -
SKMt2 | H+ [extracellular space] + Shikimate [extracellular space] ⇌ H+ [cytosol] + Shikimate [cytosol] | several | - | WP_053350956.1 | -
Spermidine transport via ABC system | ATP [cytosol] + H2O [cytosol] + Spermidine [extracellular space] → ADP [cytosol] + H+ [cytosol] + Phosphate [cytosol] + Spermidine [cytosol] | several | 3.6.3.31 | - | -
Sulfur diffusion | Sulfur [extracellular space] ⇌ Sulfur [cytosol] | several | - | none (spontaneous) | -
Sulfate transport via ABC system | ATP [cytosol] + H2O [cytosol] + Sulfate [extracellular space] → ADP [cytosol] + H+ [cytosol] + Phosphate [cytosol] + Sulfate [cytosol] | several | 3.6.3.25 | - | -
L threonine reversible transport via proton symport | H+ [extracellular space] + L-Threonine [extracellular space] ⇌ H+ [cytosol] + L-Threonine [cytosol] | several | - | - | -
Tetradecanoate transport via proton symport | H+ [periplasm] + Tetradecanoate (n-C14:0) [periplasm] → H+ [cytosol] + Tetradecanoate (n-C14:0) [cytosol] | several | - | - | -
L tyrosine reversible transport via proton symport | H+ [extracellular space] + L-Tyrosine [extracellular space] ⇌ H+ [cytosol] + L-Tyrosine [cytosol] | several | - | - | -
L-valine transport via ABC system | ATP [cytosol] + H2O [cytosol] + L-Valine [extracellular space] → ADP [cytosol] + H+ [cytosol] + Phosphate [cytosol] + L-Valine [cytosol] | several | - | - | -

Subsystem: Transport